Pathway: Retinol metabolism - Ceratina calcarata (carpenter bee)
KEGG pathway ccal00830
Organism: Ceratina calcarata (carpenter bee) (Eukaryotes > Animals > Insects > Hymenoptera)
Projected from a reference pathway through KEGG orthologs, so not all of it need apply to this organism.
Class: Metabolism > Metabolism of cofactors and vitamins

Reactions
  Retinoate => all-trans-Retinoyl-beta-glucuronide. Retinoate + UDP-glucuronate <=> all-trans-Retinoyl-beta-glucuronide + UDP (R02902, EC 2.4.1.17). Catalysed by glucuronosyltransferase: 108621938, 108622329, 108623381, 108623565, 108623566, 108625791, 108628453, 108628665, 108628681, 108628867.
  11-cis-Retinol => 11-cis-Retinyl palmitate. Palmitoyl-CoA + 11-cis-Retinol <=> CoA + 11-cis-Retinyl palmitate (R08381, EC 2.3.1.76). Catalysed by diacylglycerol O-acyltransferase 1: mdy (108630029).
  9-cis-Retinol <=> 9-cis-Retinal. 9-cis-Retinol + NADP+ <=> 9-cis-Retinal + NADPH + H+ (R08383, EC 1.1.1.-). Catalysed by dehydrogenase/reductase SDR family member 4: Dhrs4 (108622948); retinol dehydrogenase 12: 108625192, 108629140.
  Retinol <=> Retinal. Retinol + NAD+ <=> Retinal + NADH + H+ (R02124, EC 1.1.1.1, 1.1.1.105). Catalysed by S-(hydroxymethyl)glutathione dehydrogenase / alcohol dehydrogenase: Fdh (108623640); all-trans-retinol dehydrogenase (NAD+): 108622835, 108625536, 108625537, firl (108625601).
  Retinol => Retinyl ester. Acyl-CoA + Retinol <=> CoA + Retinyl ester (R02366, EC 2.3.1.76). Catalysed by diacylglycerol O-acyltransferase 1: mdy.
  Retinol <=> Retinyl palmitate. Palmitoyl-CoA + Retinol <=> CoA + Retinyl palmitate (R02367, EC 2.3.1.76). Catalysed by diacylglycerol O-acyltransferase 1: mdy.
  Retinol <=> Retinal. Retinol + NADP+ <=> Retinal + NADPH + H+ (R08379, EC 1.1.1.300). Catalysed by dehydrogenase/reductase SDR family member 4: Dhrs4; retinol dehydrogenase 12: 108625192, 108629140; retinol dehydrogenase 13: 108623764.
